Isopentenyl diphosphate biosynthesis via mevalonate pathway in Pangasianodon hypophthalmus

Class: Isoprenoid biosynthesis. Proteins placed by automatic annotation (unreviewed entries).

Sub-pathway: isopentenyl diphosphate from (R)-mevalonate
Step 1 of 3: mevalonate kinase (EC 2.7.1.36). Genes: PHYPO_G00138150 (A0A5N5K9R0)
  (R)-mevalonate + ATP = (R)-5-phosphomevalonate + ADP + H(+) [RHEA:17065]
Step 2 of 3: phosphomevalonate kinase (EC 2.7.4.2). Genes: PHYPO_G00118250 (A0A5N5KYH4)
  (R)-5-phosphomevalonate + ATP = (R)-5-diphosphomevalonate + ADP [RHEA:16341]

Not placed at a step:
Other members. Genes: PHYPO_G00138210 (A0A5N5KDR8)
